AGORA2 Coprococcus catus GD 7: Fatty acid oxidation
Organism: Coprococcus catus GD 7
9 reactions and 8 genes.

1. acetyl-CoA C-acyltransferase (butanoyl-CoA) (r), EC 2.3.1.16
   Acetyl-CoA + Butanoyl-CoA ⇌ 3-Oxohexanoyl-CoA + CoA  (cytosol)
   Genes: (g.3102.peg.666 or g.3102.peg.401 or g.3102.peg.343 or g.3102.peg.2613) or (g.3102.peg.343 or g.3102.peg.2613 or g.3102.peg.666 or g.3102.peg.401)

2. acetyl-CoA C-acyltransferase (hexanoyl-CoA) (r), EC 2.3.1.16
   Acetyl-CoA + Hexanoyl-CoA (n-C6:0CoA) ⇌ 3-Oxooctanoyl-CoA + CoA  (cytosol)
   Genes: g.3102.peg.666 or g.3102.peg.401 or g.3102.peg.343 or g.3102.peg.2613

3. acetyl-CoA C-acyltransferase (octanoyl-CoA) (r), EC 2.3.1.16
   Acetyl-CoA + Octanoyl-CoA (n-C8:0CoA) ⇌ 3-Oxodecanoyl-CoA + CoA  (cytosol)
   Genes: g.3102.peg.401 or g.3102.peg.666 or g.3102.peg.2613 or g.3102.peg.343

4. acetyl-CoA C-acyltransferase (decanoyl-CoA) (r), EC 2.3.1.16
   Acetyl-CoA + Decanoyl-CoA (n-C10:0CoA) ⇌ 3-Oxododecanoyl-CoA + CoA  (cytosol)
   Genes: g.3102.peg.401 or g.3102.peg.666 or g.3102.peg.2613 or g.3102.peg.343

5. acetyl-CoA C-acyltransferase (dodecanoyl-CoA) (r), EC 2.3.1.16
   Acetyl-CoA + Dodecanoyl-CoA (n-C12:0CoA) ⇌ 3-Oxotetradecanoyl-CoA + CoA  (cytosol)
   Genes: g.3102.peg.666 or g.3102.peg.401 or g.3102.peg.343 or g.3102.peg.2613

6. acetyl-CoA C-acyltransferase (tetradecanoyl-CoA) (r), EC 2.3.1.16
   Acetyl-CoA + Tetradecanoyl-CoA (n-C14:0CoA) ⇌ 3-oxopalmitoyl-CoA(4-) + CoA  (cytosol)
   Genes: g.3102.peg.2613 or g.3102.peg.343 or g.3102.peg.401 or g.3102.peg.666

7. Acetyl Coenzyme A Carboxylase, EC 6.4.1.2
   Acetyl-CoA + ATP + Bicarbonate → ADP + H+ + Malonyl-CoA + phosphate  (cytosol)
   Genes: g.3102.peg.20

8. Malonyl Coenzyme A-Acp Transacylase, EC 2.3.1.85
   acyl carrier protein + Malonyl-CoA ⇌ CoA + Malonyl-[acyl-carrier protein]  (cytosol)
   Genes: g.3102.peg.1958

9. Acetyl Coenzyme A Acp Transacylase, EC 2.3.1.38
   acyl carrier protein + Acetyl-CoA ⇌ Acetyl-ACP + CoA  (cytosol)
   Genes: g.3102.peg.1759 and g.3102.peg.1291